thiosulfate disproportionation IV (rhodanese)

Organism: Ananas comosus
Source: PineappleCyc enzyme list, placed on PMN pathways by enzyme name (computationally predicted pathway/genome database)

Reactions in order:
1. thiosulfate + hydrogen cyanide => 2 H+ + sulfite + thiocyanate (EC 2.8.1.1; THIOSULFATE-SULFURTRANSFERASE-RXN; location: periplasm (sensu Gram-negative Bacteria), cytosol)
   enzyme: thiosulfate sulfurtransferase, encoded by Aco019985, Aco005040, Aco029595, Aco008399, Aco009165

Genes (5): Aco019985, Aco005040, Aco029595, Aco008399, Aco009165

Identifier: PWY-5350
Pathway class: Thiosulfate Disproportionation
Evidence in the reference record: experimental

Summary (from the reference record of this pathway):
Cyanide may be produced in plants during a number of biochemical processes including cyanogenic glucoside degradation and ethylene biosynthesis I (plants) (rev in ). Cyanide is quite toxic and plants need mechanisms to protect themselves from this compound. β-cyanoalanine synthases appear to play a primary role in cyanide detoxification in plants (shown in the cyanide degradation pathway), however, other mechansims, such as the thiosulfanate disproportionation depicted in this pathway, may also be part of the cyanide detoxification process. Although the majority of cyanide may be actively metabolised by plants, cyanide may also contribute to the regulation of several plant processes such as ethylene biosynthesis, nitrate assimiliation, and seed germination. Arabidopsis plants have been shown to have thiosulfate sulfurtransferase activity that increases during the 5th and 6th week of the plant growth period [PMID 17408957]. Several sulfurtransferase enzymes have been shown to accept thiosulfate as a substrate in vitro, including ST1 (3-mercaptopyruvate sulfurtransferase), ST2 (3-mercaptopyruvate sulfurtransferase), and ST16 (sulfurtransferase), however, based on their low activity with this substrate, these are not good candidates for participating in this pathway in vivo [PMID 12482606, 10951223]. However, STR18 shows a high degree of activity in vitro [PMID 12482606] and its expression levels are only detectable in 5 and 6 week-old plants, closely matching the rise in thiosulfate sulfurtransferase activity observed in mature plants [PMID 17408957].
